# Protein modification > targeting peptide maturation > endomembrane system > gamma secretase complex

Organism: Lotus japonicus
Source: MapMan bin assignment (PLAZA 5.0)

Protein modification > targeting peptide maturation > endomembrane system > gamma secretase complex > catalytic component PS (2):
- Lj1g0002175
- Lj4g0012087

Protein modification > targeting peptide maturation > endomembrane system > gamma secretase complex > component NCT (1):
Lj6g0017134

Protein modification > targeting peptide maturation > endomembrane system > gamma secretase complex > component PEN2 (1):
- Lj1g0025116

Protein modification > targeting peptide maturation > endomembrane system > gamma secretase complex > component APH1 (1):
- Lj3g0010197

Identifier: 18.11.1.5
Parent bin: Protein modification > targeting peptide maturation > endomembrane system
Child terms with annotated genes: Protein modification > targeting peptide maturation > endomembrane system > gamma secretase complex > catalytic component PS (2); Protein modification > targeting peptide maturation > endomembrane system > gamma secretase complex > component NCT (1); Protein modification > targeting peptide maturation > endomembrane system > gamma secretase complex > component PEN2 (1); Protein modification > targeting peptide maturation > endomembrane system > gamma secretase complex > component APH1 (1)
